Corynebacterium-Pseudopelargi (paromita98/RECONSTRUCTION-OF-GENOME-SCALE-METABOLIC-MODEL): formaldehyde oxidation I
Organism: Corynebacterium pseudopelargi
8 reactions and 2 genes.

1. D-glucose-6-phosphate aldose-ketose-isomerase, EC 5.3.1.9
   D-glucose-6-phosphate ⇌ D-fructose-6-phosphate  (cytosol)
   Genes: NZ_CP033898_1_1668844_1670478

2. beta-D-Glucose 6-phosphate ketol-isomerase, EC 5.3.1.9
   beta-D-Glucose 6-phosphate ⇌ D-fructose-6-phosphate  (cytosol)
   Genes: NZ_CP033898_1_1668844_1670478

3. D-glucose-6-phosphate:NADP+ 1-oxidoreductase, EC 1.1.1.49
   NADP + D-glucose-6-phosphate ⇌ H+ + NADPH + 6-phospho-D-glucono-1-5-lactone  (cytosol)
   Genes: NZ_CP033898_1_1144636_1143188

4. 6-Phospho-D-glucono-1,5-lactone lactonohydrolase, EC 3.1.1.31
   H2O + 6-phospho-D-glucono-1-5-lactone → H+ + 6-Phospho-D-gluconate  (cytosol)

5. beta-D-Glucose-6-phosphate:NADP+ 1-oxoreductase, EC 1.1.1.49
   NADP + beta-D-Glucose 6-phosphate ⇌ H+ + NADPH + 6-phospho-D-glucono-1-5-lactone  (cytosol)
   Genes: NZ_CP033898_1_1144636_1143188

6. D-glucose-6-phosphate:NADP+ 1-oxidoreductase, EC 1.1.1.49
   NADP + 6-O-phosphonato-alpha-D-glucopyranose ⇌ H+ + NADPH + 6-phospho-D-glucono-1-5-lactone  (cytosol)
   Genes: NZ_CP033898_1_1144636_1143188

7. alpha-D-Glucose 6-phosphate ketol-isomerase, EC 5.3.1.9
   D-glucose-6-phosphate ⇌ beta-D-Glucose 6-phosphate  (cytosol)
   Genes: NZ_CP033898_1_1668844_1670478

8. alpha-D-Glucose 6-phosphate ketol-isomerase, EC 5.3.1.9
   6-O-phosphonato-alpha-D-glucopyranose ⇌ 6-O-phosphonato-beta-D-fructofuranose  (cytosol)
   Genes: NZ_CP033898_1_1668844_1670478

Genes: NZ_CP033898_1_1668844_1670478, NZ_CP033898_1_1144636_1143188